Caprolactam degradation - Pectobacterium polaris
KEGG pathway ppoa00930
Organism: Pectobacterium polaris (Prokaryotes > Bacteria > Enterobacteria > Pectobacterium)
Projected from a reference pathway through KEGG orthologs, so not all of it need apply to this organism.
Only part of this genome's gene assignments is listed here.
Class: Metabolism > Xenobiotics biodegradation and metabolism

[Reactions]
- 5-Carboxy-2-pentenoyl-CoA => (3S)-3-Hydroxyadipyl-CoA. 5-Carboxy-2-pentenoyl-CoA + H2O <=> (3S)-3-Hydroxyadipyl-CoA (R06942, EC 4.2.1.17). Catalysed by 3-hydroxyacyl-CoA dehydrogenase / enoyl-CoA hydratase / 3-hydroxybutyryl-CoA epimerase: BJK05_09330; 3-hydroxyacyl-CoA dehydrogenase / enoyl-CoA hydratase / 3-hydroxybutyryl-CoA epimerase / enoyl-CoA isomerase: BJK05_17565.
- (3S)-3-Hydroxyadipyl-CoA => 3-Oxoadipyl-CoA. (3S)-3-Hydroxyadipyl-CoA + NAD+ <=> 3-Oxoadipyl-CoA + NADH + H+ (R06941, EC 1.1.1.35). Catalysed by 3-hydroxyacyl-CoA dehydrogenase / enoyl-CoA hydratase / 3-hydroxybutyryl-CoA epimerase: BJK05_09330; 3-hydroxyacyl-CoA dehydrogenase / enoyl-CoA hydratase / 3-hydroxybutyryl-CoA epimerase / enoyl-CoA isomerase: BJK05_17565.
